Drug metabolism in Mus caroli (part 3 of 4)
Subsystem of 10089 (GEMsforTrophicLevels), a genome-scale metabolic model of Mus caroli. It holds 559 reactions and 60 genes.

268. oxidation of pitavastatin to pitavastatin-M3 in hepatocytes, EC 1.14.13.-
   O2 + pitavastatin -> 2 H2O + pitavastatin-M3  (endoplasmic reticulum)
   Genes: MGP_CAROLIEiJ_G0027897 or MGP_CAROLIEiJ_G0028018
   Evidence: PMID 12519692, 10077432

269. PTVSTM3itr
   pitavastatin-M3 [cytosol] <-> pitavastatin-M3 [endoplasmic reticulum]

270. PTVSTLACitr
   pitavastatin-lactone [endoplasmic reticulum] <-> pitavastatin-lactone [cytosol]

271. exit of pravastatin-lactone into hepatic vein
   pitavastatin-lactone [cytosol] <-> pitavastatin-lactone [extracellular]
   Evidence: PMID 12519692, 22356292

272. uptake of torasemide into hepatocytes via OAT1
   AKG [cytosol] + Na+ [extracellular] + Torasemide [extracellular] <-> AKG [extracellular] + Na+ [cytosol] + Torasemide [cytosol]
   Genes: Slc22a6 [MGP_CAROLIEiJ_G0022645]
   Evidence: PMID 15039295, 16934049, 15592327, 10919840

273. uptake of torasemide into enterocytes via diffusion
   Torasemide [extracellular] <-> Torasemide [cytosol]

274. TMDitr
   Torasemide [cytosol] <-> Torasemide [endoplasmic reticulum]

275. hydroxylation of torasemide to torasemide-M3 in hepatocytes
   H+ + NADPH + O2 + Torasemide -> H2O + NADP+ + Torasemide-M3  (endoplasmic reticulum)
   Evidence: PMID 7891318, 9474471, 15592327, 16969365, 19442083

276. TMDM3itr
   Torasemide-M3 [cytosol] <-> Torasemide-M3 [endoplasmic reticulum]

277. efflux of Losartan-N1-glucuronide into hepatic vein
   Losartan-N1-glucuronide [cytosol] <-> Losartan-N1-glucuronide [extracellular]
   Evidence: PMID 9918907, 16029066, 9518174, 1352222

278. efflux of Losartan-M1 into hepatic vein
   Losartan-M1 [cytosol] <-> Losartan-M1 [extracellular]
   Evidence: PMID 9918907, 16029066, 9518174, 1352222

279. efflux of Losartan-M2 into hepatic vein
   Losartan-M2 [cytosol] <-> Losartan-M2 [extracellular]
   Evidence: PMID 9918907, 16029066, 9518174, 1352222

280. efflux of Losartan-M4 (glucuronide derivative) into hepatic vein
   Losartan-M4 (glucuronide derivative) [cytosol] <-> Losartan-M4 (glucuronide derivative) [extracellular]
   Evidence: PMID 9918907, 16029066, 9518174, 1352222

281. efflux of Losartan-M5 into hepatic vein
   Losartan-M5 [cytosol] <-> Losartan-M5 [extracellular]
   Evidence: PMID 9918907, 16029066, 9518174, 1352222

282. efflux of N-desmethyl-rosuvastatin into bile
   ATP [cytosol] + H2O [cytosol] + N-desmethyl-rosuvastatin [cytosol] -> ADP [cytosol] + H+ [cytosol] + Pi [cytosol] + N-desmethyl-rosuvastatin [extracellular]
   Genes: LOC110294574 [MGP_CAROLIEiJ_G0027483]

283. oxidation of nifepine to nitropyridine metabolite in hepatocytes
   NADP+ + nifedipine -> H+ + NADPH + Nitropyridine metabolite of nifedipine  (cytosol)
   Evidence: PMID 3203042, 12814972, 3609112

284. exit of nitropyridine metabolite of nifedipine into portal vein
   Nitropyridine metabolite of nifedipine [cytosol] <-> Nitropyridine metabolite of nifedipine [extracellular]
   Evidence: PMID 3203042

285. NFDNPYitr
   Nitropyridine metabolite of nifedipine [cytosol] <-> Nitropyridine metabolite of nifedipine [endoplasmic reticulum]

286. demethylation of nitropyridine metabolite of nifedipine in hepatocytes
   SAH + Nitropyridine metabolite of nifedipine -> SAM + acid metabolite of nifedipine  (endoplasmic reticulum)
   Evidence: PMID 3203042, 12814972, 3609112

287. oxidation of acid metabolite of nifedipine in hepatocytes, EC 1.14.13.-, 1.14.14.1
   H+ + NADPH + O2 + acid metabolite of nifedipine -> H2O + NADP+ + hydroxy metabolite of nifedipine  (endoplasmic reticulum)
   Genes: MGP_CAROLIEiJ_G0027897 or MGP_CAROLIEiJ_G0028018
   Evidence: PMID 3203042, 12814972, 3609112

288. NFDOHitr
   hydroxy metabolite of nifedipine [endoplasmic reticulum] <-> hydroxy metabolite of nifedipine [cytosol]

289. lactonization of hydroxy metabolite of nifedipine in hepatocytes
   H+ + hydroxy metabolite of nifedipine <-> H2O + lactone form of nifedipine  (cytosol)
   Evidence: PMID 3203042, 12814972, 3609112

290. exit of lactone form of nifedipine into portal vein
   lactone form of nifedipine [cytosol] <-> lactone form of nifedipine [extracellular]
   Evidence: PMID 3203042

291. exit of hydroxy metabolite of nifedipine into portal vein
   hydroxy metabolite of nifedipine [cytosol] <-> hydroxy metabolite of nifedipine [extracellular]
   Evidence: PMID 3203042

292. NFDACitr
   acid metabolite of nifedipine [endoplasmic reticulum] <-> acid metabolite of nifedipine [cytosol]

293. exit of acid metabolite of nifedipine into portal vein
   acid metabolite of nifedipine [cytosol] <-> acid metabolite of nifedipine [extracellular]
   Evidence: PMID 3203042

294. efflux of pitavastatin-M3 into bile
   ATP [cytosol] + H2O [cytosol] + pitavastatin-M3 [cytosol] -> ADP [cytosol] + H+ [cytosol] + Pi [cytosol] + pitavastatin-M3 [extracellular]
   Genes: LOC110294574 [MGP_CAROLIEiJ_G0027483]

295. efflux of rosuvastatin-5S-lactone into bile
   ATP [cytosol] + H2O [cytosol] + rosuvastatin-5S-lactone [cytosol] -> ADP [cytosol] + H+ [cytosol] + Pi [cytosol] + rosuvastatin-5S-lactone [extracellular]
   Genes: LOC110294574 [MGP_CAROLIEiJ_G0027483]

296. conversion of lactone to open acid form of rosuvastatin, EC 3.1.1.81
   2 H2O + rosuvastatin-5S-lactone -> 2 H+ + rosuvastatin  (cytosol)
   Genes: Pon3 [MGP_CAROLIEiJ_G0028081]
   Evidence: PMID 14693307, 11256847, 22108655, 11950779, 15801541

297. efflux of thiomethyl-sulphoxide-acetaminophen-glucuronide into hepatic vein
   ATP [cytosol] + H2O [cytosol] + thiomethyl-sulphoxide-acetaminophen-glucuronide [cytosol] -> ADP [cytosol] + H+ [cytosol] + Pi [cytosol] + thiomethyl-sulphoxide-acetaminophen-glucuronide [extracellular]
   Evidence: PMID 1026559, 11215692

298. 1HIBUP Sitr
   1-hydroxy S-ibuprofen [endoplasmic reticulum] <-> 1-hydroxy S-ibuprofen [cytosol]

299. release of 1-hydroxy-ibuprofen into hepatic vein
   1-hydroxy S-ibuprofen [cytosol] <-> 1-hydroxy S-ibuprofen [extracellular]
   Evidence: PMID 9515184

300. 3OHACMPitr
   3-hydroxy-acetaminophen [cytosol] <-> 3-hydroxy-acetaminophen [endoplasmic reticulum]

301. 6CSMVitr
   6'-beta-carboxy-simvastatin-lactone form [cytosol] <-> 6'-beta-carboxy-simvastatin-lactone form [endoplasmic reticulum]

302. 6HMSMVitr
   6'-beta-hydroxy-methyl-simvastatin-lactone form [cytosol] <-> 6'-beta-hydroxy-methyl-simvastatin-lactone form [endoplasmic reticulum]

303. 6OHFVSitr
   6-hydroxy-fluvastatin [cytosol] <-> 6-hydroxy-fluvastatin [endoplasmic reticulum]

304. AM1ACCSitr
   AM1Ac (cyclosporine) [cytosol] <-> AM1Ac (cyclosporine) [endoplasmic reticulum]

305. AM1CGLCitr
   AM1c-glucuronide (cyclosporine) [cytosol] <-> AM1c-glucuronide (cyclosporine) [endoplasmic reticulum]

306. CARIBUP Sitr
   S-carboxy ibuprofen [cytosol] <-> S-carboxy ibuprofen [endoplasmic reticulum]

307. glucuronidation of S-carboxy ibuprofen, EC 2.4.1.17
   UDP-glucuronate + S-carboxy ibuprofen -> UDP + S-carboxy ibuprofen glucuronide  (endoplasmic reticulum)
   Genes: MGP_CAROLIEiJ_G0014392 or MGP_CAROLIEiJ_G0014393 or MGP_CAROLIEiJ_G0014394
   Evidence: PMID 9515184

308. CARIBUPGLU Sitr
   S-carboxy ibuprofen glucuronide [cytosol] <-> S-carboxy ibuprofen glucuronide [endoplasmic reticulum]

309. CRVSM31itr
   cerivastatin-M31 [cytosol] <-> cerivastatin-M31 [endoplasmic reticulum]

310. DESFVSitr
   N-desisopropyl-fluvastatin [cytosol] <-> N-desisopropyl-fluvastatin [endoplasmic reticulum]

311. EPOXTACitr
   31-O-Desmethyl,19-Hydroxy,37, 39-Epoxy-tacrolimus [cytosol] <-> 31-O-Desmethyl,19-Hydroxy,37, 39-Epoxy-tacrolimus [endoplasmic reticulum]

312. FVSTETitr
   des-isopropyl-dihydro-fluvastatin-tetranor [cytosol] <-> des-isopropyl-dihydro-fluvastatin-tetranor [endoplasmic reticulum]

313. glucuronidation of des-isopropyl-dihydro-fluvastatin-tetranor
   UDP-glucuronate + des-isopropyl-dihydro-fluvastatin-tetranor -> H+ + UDP + des-isopropyl-dihydro-fluvastatin-tetranor-glucuronide  (endoplasmic reticulum)
   Evidence: PMID 8104114

314. FVSTETGLUitr
   des-isopropyl-dihydro-fluvastatin-tetranor-glucuronide [cytosol] <-> des-isopropyl-dihydro-fluvastatin-tetranor-glucuronide [endoplasmic reticulum]

315. GTACMPitr
   glucuronide-thiomethyl-acetaminophen conjugate [cytosol] <-> glucuronide-thiomethyl-acetaminophen conjugate [endoplasmic reticulum]

316. NDERSVitr
   N-desmethyl-rosuvastatin [cytosol] <-> N-desmethyl-rosuvastatin [endoplasmic reticulum]

317. PTVSTM13itr
   pitavastatin-M13 [endoplasmic reticulum] <-> pitavastatin-M13 [cytosol]

318. PTVSTM13te
   pitavastatin-M13 [cytosol] <-> pitavastatin-M13 [extracellular]

319. TMDM1itr
   Torasemide-M1 [endoplasmic reticulum] <-> Torasemide-M1 [cytosol]

320. TMDM5itr
   Torasemide-M5 [cytosol] <-> Torasemide-M5 [endoplasmic reticulum]

321. TSACMGLUCitr
   thiomethyl-sulphoxide-acetaminophen-glucuronide [cytosol] <-> thiomethyl-sulphoxide-acetaminophen-glucuronide [endoplasmic reticulum]

322. H2O2itr
   H2O2 [endoplasmic reticulum] <-> H2O2 [cytosol]

323. UDPRIBc
   H2O + NAD+ + UDP-glucuronate -> CO2 + NADH + udp-ribose  (cytosol)

324. PAPSitr
   PAPS [endoplasmic reticulum] <-> PAPS [cytosol]

325. sulphation of acetaminophen in hepatocytes, EC 2.8.2.1
   PAPS + acetaminophen/paracetamol -> H+ + PAP + sulphate-conjugate-acetaminophen  (cytosol)
   Genes: MGP_CAROLIEiJ_G0015222 or MGP_CAROLIEiJ_G0015223 or LOC110300719 [MGP_CAROLIEiJ_G0031678]
   Evidence: PMID 2088871, 11535246, 9194521, 11215692

326. efflux of acetaminophen-sulphate into hepatic vein
   ATP [cytosol] + H2O [cytosol] + sulphate-conjugate-acetaminophen [cytosol] -> ADP [cytosol] + H+ [cytosol] + Pi [cytosol] + sulphate-conjugate-acetaminophen [extracellular]
   Genes: Abcc3 [MGP_CAROLIEiJ_G0016979] or Abcc4 [MGP_CAROLIEiJ_G0019594]
   Evidence: PMID 17640958

327. conjugation of cyclosporine with sulphate for excretion in hepatocytes
   PAPS + cyclosporine -> H+ + PAP + cyclosporine-sulphate  (cytosol)
   Evidence: PMID 8361996

328. efflux of cyclosporine-sulphate into bile
   ATP [cytosol] + H2O [cytosol] + cyclosporine-sulphate [cytosol] -> ADP [cytosol] + H+ [cytosol] + Pi [cytosol] + cyclosporine-sulphate [extracellular]
   Evidence: PMID 8361996, 8595701, 3276417, 1788988

329. efflux of cyclosporine-sulphate into hepatic vein
   cyclosporine-sulphate [cytosol] <-> cyclosporine-sulphate [extracellular]
   Evidence: PMID 8361996, 8595701, 3276417, 1788988

330. sulphation of thiomethyl-acetaminophen conjugate in hepatocytes
   PAPS + thiomethyl-conjugate-acetaminophen -> H+ + PAP + sulphate-conjugate of thiomethyl-acetaminophen  (cytosol)
   Evidence: PMID 1026559

331. efflux of sulphate-thiomethyl-acetaminophen conjugate into hepatic vein
   ATP [cytosol] + H2O [cytosol] + sulphate-conjugate of thiomethyl-acetaminophen [cytosol] -> ADP [cytosol] + H+ [cytosol] + Pi [cytosol] + sulphate-conjugate of thiomethyl-acetaminophen [extracellular]
   Evidence: PMID 1026559, 11215692

332. sulphation of thiomethyl-sulphoxide-conjugate of acetaminophen in hepatocytes
   PAPS + thiomethyl-sulphoxide-conjugate-acetaminophen -> H+ + PAP + thiomethyl-sulphoxide-acetaminophen-sulphate  (cytosol)
   Evidence: PMID 1026559

333. efflux of thiomethyl-sulphoxide-acetaminophen-sulphate into hepatic vein
   ATP [cytosol] + H2O [cytosol] + thiomethyl-sulphoxide-acetaminophen-sulphate [cytosol] -> ADP [cytosol] + H+ [cytosol] + Pi [cytosol] + thiomethyl-sulphoxide-acetaminophen-sulphate [extracellular]
   Evidence: PMID 1026559, 11215692

334. 7BHGLZitr
   7-beta-OH-gliclazide [endoplasmic reticulum] <-> 7-beta-OH-gliclazide [cytosol]

335. excretion of 7-beta-OH-gliclazide into bile
   ATP [cytosol] + H2O [cytosol] + 7-beta-OH-gliclazide [cytosol] -> ADP [cytosol] + H+ [cytosol] + Pi [cytosol] + 7-beta-OH-gliclazide [extracellular]
   Evidence: PMID 1794262

336. excretion of 7-beta-OH-gliclazide into hepatic vein
   7-beta-OH-gliclazide [cytosol] <-> 7-beta-OH-gliclazide [extracellular]
   Evidence: PMID 8825191

337. oxidation of tacrolimus in hepatocytes, EC 1.14.13.-, 1.14.14.1
   H+ + NADPH + O2 + Tacrolimus -> H2O + NADP+ + 12-HT or M-VI, 12-hydroxy tacrolimus  (endoplasmic reticulum)
   Genes: MGP_CAROLIEiJ_G0027897 or MGP_CAROLIEiJ_G0028018
   Evidence: PMID 16501005, 12190331, 7536652, 1382896, 17965516

338. 12HTACRitr
   12-HT or M-VI, 12-hydroxy tacrolimus [endoplasmic reticulum] <-> 12-HT or M-VI, 12-hydroxy tacrolimus [cytosol]

339. efflux of 12-hydroxy tacrolimus into intestinal lumen by ABC transporter
   ATP [cytosol] + H2O [cytosol] + 12-HT or M-VI, 12-hydroxy tacrolimus [cytosol] -> ADP [cytosol] + H+ [cytosol] + Pi [cytosol] + 12-HT or M-VI, 12-hydroxy tacrolimus [extracellular]
   Evidence: PMID 12190331

340. exit of 12-hydroxy tacrolimus into portal blood
   12-HT or M-VI, 12-hydroxy tacrolimus [cytosol] <-> 12-HT or M-VI, 12-hydroxy tacrolimus [extracellular]
   Evidence: PMID 12676880, 8732283

341. demethylation of 13-O-desmethyl-tacrolimus to 13,31-O-Didesmethyl-tacrolimus in hepatocytes
   H+ + SAH + 13-O-desmethyl tacrolimus, 13-DMT or M-I -> SAM + 13,31-O-Didesmethyl-tacrolimus  (endoplasmic reticulum)
   Evidence: PMID 12190331, 7536652, 17965516

342. 13HTACRitr
   13,31-O-Didesmethyl-tacrolimus [endoplasmic reticulum] <-> 13,31-O-Didesmethyl-tacrolimus [cytosol]

343. efflux of 13,31-O-Didesmethyl-tacrolimus into bile
   ATP [cytosol] + H2O [cytosol] + 13,31-O-Didesmethyl-tacrolimus [cytosol] -> ADP [cytosol] + H+ [cytosol] + Pi [cytosol] + 13,31-O-Didesmethyl-tacrolimus [extracellular]
   Evidence: PMID 10348790, 17965516, 12190331, 7534100

344. exit of 13,31-O-Didesmethyl-tacrolimus into hepatic vein
   13,31-O-Didesmethyl-tacrolimus [cytosol] -> 13,31-O-Didesmethyl-tacrolimus [extracellular]
   Evidence: PMID 10348790, 17965516, 12190331, 7534100

345. demethylation of 31-O-desmethyl-tacrolimus to 13,31-O-Didesmethyl-tacrolimus in hepatocytes
   H+ + SAH + 31-DMT or M-II, 31-O-desmethyl tacrolimus -> SAM + 13,31-O-Didesmethyl-tacrolimus  (endoplasmic reticulum)
   Evidence: PMID 12190331, 7536652, 17965516

346. demthylation of tacrolimus to 13-O-desmethyl tacrolimus in hepatocytes
   H+ + SAH + Tacrolimus -> SAM + 13-O-desmethyl tacrolimus, 13-DMT or M-I  (endoplasmic reticulum)
   Evidence: PMID 16501005, 12190331, 7536652, 1382896

347. demthylation of 13-O-desmethyl tacrolimus to 13,15-O-didesmethyl tacrolimus in hepatocytes
   H+ + SAH + 13-O-desmethyl tacrolimus, 13-DMT or M-I -> SAM + 13,15-O-didesmethyl tacrolimus  (endoplasmic reticulum)
   Evidence: PMID 16501005, 12190331, 7536652, 1382896

348. 1513TACRitr
   13,15-O-didesmethyl tacrolimus [endoplasmic reticulum] <-> 13,15-O-didesmethyl tacrolimus [cytosol]

349. efflux of 13,15-O-didesmethyl tacrolimus into intestinal lumen by ABC transporter
   ATP [cytosol] + H2O [cytosol] + 13,15-O-didesmethyl tacrolimus [cytosol] -> ADP [cytosol] + H+ [cytosol] + Pi [cytosol] + 13,15-O-didesmethyl tacrolimus [extracellular]
   Evidence: PMID 12190331

350. exit of 13,15-O-didesmethyl tacrolimus into portal blood
   13,15-O-didesmethyl tacrolimus [cytosol] <-> 13,15-O-didesmethyl tacrolimus [extracellular]
   Evidence: PMID 12676880, 8732283

351. 13DMTitr
   13-O-desmethyl tacrolimus, 13-DMT or M-I [endoplasmic reticulum] <-> 13-O-desmethyl tacrolimus, 13-DMT or M-I [cytosol]

352. efflux of 13-O-desmethyl tacrolimus into intestinal lumen by ABC transporter
   ATP [cytosol] + H2O [cytosol] + 13-O-desmethyl tacrolimus, 13-DMT or M-I [cytosol] -> ADP [cytosol] + H+ [cytosol] + Pi [cytosol] + 13-O-desmethyl tacrolimus, 13-DMT or M-I [extracellular]
   Evidence: PMID 12190331

353. exit of 13-O-desmethyl tacrolimus into portal blood
   13-O-desmethyl tacrolimus, 13-DMT or M-I [cytosol] <-> 13-O-desmethyl tacrolimus, 13-DMT or M-I [extracellular]
   Evidence: PMID 12676880, 8732283

354. oxidation of 4-OH-midazolam to 1,4-Dihydroxy-midazolam in hepatocytes, EC 1.14.13.-, 1.14.14.1
   H+ + NADPH + O2 + 4-OH-midazolam -> H2O + NADP+ + 1,4-Dihydroxy-midazolam  (endoplasmic reticulum)
   Genes: MGP_CAROLIEiJ_G0027897 or MGP_CAROLIEiJ_G0028018
   Evidence: PMID 8689807, 3196361, 8185679, 18256203, 17635335

355. 14HMDZitr
   1,4-Dihydroxy-midazolam [endoplasmic reticulum] <-> 1,4-Dihydroxy-midazolam [cytosol]

356. efflux of 1,4-Dihydroxy-midazolam into hepatic vein
   1,4-Dihydroxy-midazolam [cytosol] <-> 1,4-Dihydroxy-midazolam [extracellular]
   Evidence: PMID 18256203, 7199324

357. oxidation of 1-OH-midazolam to 1,4-Dihydroxy-midazolam in hepatocytes, EC 1.14.13.-, 1.14.14.1
   H+ + NADPH + O2 + 1'-OH-midazolam -> H2O + NADP+ + 1,4-Dihydroxy-midazolam  (endoplasmic reticulum)
   Genes: MGP_CAROLIEiJ_G0027897 or MGP_CAROLIEiJ_G0028018
   Evidence: PMID 8689807, 3196361, 8185679, 18256203, 17635335

358. demthylation of 15-O-desmethyl tacrolimus to 13,15-O-didesmethyl tacrolimus in hepatocytes
   H+ + SAH + 15-DMT or M-III, 15-O-desmethyl tacrolimus -> SAM + 13,15-O-didesmethyl tacrolimus  (endoplasmic reticulum)
   Evidence: PMID 12190331, 7536652, 17965516

359. demethylation of 15-O-desmethyl tacrolimus to 15, 31-O-Didesmethyl-tacrolimus in hepatocytes
   H+ + SAH + 15-DMT or M-III, 15-O-desmethyl tacrolimus -> SAM + 15,31-O-Didesmethyl-tacrolimus  (endoplasmic reticulum)
   Evidence: PMID 12190331, 7536652, 17965516

360. 1531TACRitr
   15,31-O-Didesmethyl-tacrolimus [endoplasmic reticulum] <-> 15,31-O-Didesmethyl-tacrolimus [cytosol]

361. efflux of 15, 31-O-Didesmethyl-tacrolimus into bile
   ATP [cytosol] + H2O [cytosol] + 15,31-O-Didesmethyl-tacrolimus [cytosol] -> ADP [cytosol] + H+ [cytosol] + Pi [cytosol] + 15,31-O-Didesmethyl-tacrolimus [extracellular]
   Evidence: PMID 10348790, 17965516, 12190331, 7534100

362. exit of 15, 31-O-Didesmethyl-tacrolimus into hepatic vein
   15,31-O-Didesmethyl-tacrolimus [cytosol] -> 15,31-O-Didesmethyl-tacrolimus [extracellular]
   Evidence: PMID 10348790, 17965516, 12190331, 7534100

363. demethylation of 31-O-desmethyl tacrolimus to 15, 31-O-Didesmethyl-tacrolimus in hepatocytes
   H+ + SAH + 31-DMT or M-II, 31-O-desmethyl tacrolimus -> SAM + 15,31-O-Didesmethyl-tacrolimus  (endoplasmic reticulum)
   Evidence: PMID 12190331, 7536652, 17965516

364. demethylation of tacrolimus to 15-O-desmethyl tacrolimus in hepatocytes
   H+ + SAH + Tacrolimus -> SAM + 15-DMT or M-III, 15-O-desmethyl tacrolimus  (endoplasmic reticulum)
   Evidence: PMID 16501005, 12190331, 7536652, 1382896

365. 15DMTitr
   15-DMT or M-III, 15-O-desmethyl tacrolimus [endoplasmic reticulum] <-> 15-DMT or M-III, 15-O-desmethyl tacrolimus [cytosol]

366. efflux of 15-O-desmethyl tacrolimus into intestinal lumen by ABC transporter
   ATP [cytosol] + H2O [cytosol] + 15-DMT or M-III, 15-O-desmethyl tacrolimus [cytosol] -> ADP [cytosol] + H+ [cytosol] + Pi [cytosol] + 15-DMT or M-III, 15-O-desmethyl tacrolimus [extracellular]
   Evidence: PMID 12190331

367. exit of 15-O-desmethyl tacrolimus into portal blood
   15-DMT or M-III, 15-O-desmethyl tacrolimus [cytosol] <-> 15-DMT or M-III, 15-O-desmethyl tacrolimus [extracellular]
   Evidence: PMID 12676880, 8732283

368. glucuronidation of 1-OH-midazolam in enterocytes
   UDP-glucuronate + 1'-OH-midazolam -> H+ + UDP + 1'-OH-midazolam-glucuronide  (endoplasmic reticulum)
   Genes: MGP_CAROLIEiJ_G0014393 or MGP_CAROLIEiJ_G0014394
   Evidence: PMID 17998299

369. oxidation of midazolam to 1-OH-midazolam in hepatocytes, EC 1.14.13.-, 1.14.14.1
   H+ + NADPH + O2 + Midazolam -> H2O + NADP+ + 1'-OH-midazolam  (endoplasmic reticulum)
   Genes: MGP_CAROLIEiJ_G0027897 or MGP_CAROLIEiJ_G0028018
   Evidence: PMID 8689807, 3196361, 8185679, 18256203, 17635335

370. 1OHMDZitr
   1'-OH-midazolam [endoplasmic reticulum] <-> 1'-OH-midazolam [cytosol]

371. efflux of 1-OH-midazolam into portal blood
   1'-OH-midazolam [cytosol] <-> 1'-OH-midazolam [extracellular]
   Evidence: PMID 17498391

372. demethylation of tacrolimus to 31-O-desmethyl tacrolimus in hepatocytes
   H+ + SAH + Tacrolimus -> SAM + 31-DMT or M-II, 31-O-desmethyl tacrolimus  (endoplasmic reticulum)
   Evidence: PMID 16501005, 12190331, 7536652, 1382896

373. 31DMTitr
   31-DMT or M-II, 31-O-desmethyl tacrolimus [endoplasmic reticulum] <-> 31-DMT or M-II, 31-O-desmethyl tacrolimus [cytosol]

374. efflux of 31-O-desmethyl tacrolimus into intestinal lumen by ABC transporter
   ATP [cytosol] + H2O [cytosol] + 31-DMT or M-II, 31-O-desmethyl tacrolimus [cytosol] -> ADP [cytosol] + H+ [cytosol] + Pi [cytosol] + 31-DMT or M-II, 31-O-desmethyl tacrolimus [extracellular]
   Evidence: PMID 12190331

375. exit of 31-O-desmethyl tacrolimus into portal blood
   31-DMT or M-II, 31-O-desmethyl tacrolimus [cytosol] <-> 31-DMT or M-II, 31-O-desmethyl tacrolimus [extracellular]
   Evidence: PMID 12676880, 8732283

376. formation of 3,5-dihydrodoil simvastatin, EC 1.14.13.-, 1.14.14.1
   H+ + NADPH + O2 + simvastatin lactone form -> NADP+ + 3',5'-dihydrodiol-simvastatin-lactone form  (endoplasmic reticulum)
   Genes: LOC110310283 [MGP_CAROLIEiJ_G0020084] or LOC110310542 [MGP_CAROLIEiJ_G0020085] or LOC110310240 [MGP_CAROLIEiJ_G0020086] or MGP_CAROLIEiJ_G0020087 or LOC110310469 [MGP_CAROLIEiJ_G0020088] or MGP_CAROLIEiJ_G0027897 or MGP_CAROLIEiJ_G0028018
   Evidence: PMID 9321523

377. 35DSMVitr
   3',5'-dihydrodiol-simvastatin-lactone form [endoplasmic reticulum] <-> 3',5'-dihydrodiol-simvastatin-lactone form [cytosol]

378. efflux of 3,5-dihydrodiol-simvastatin-lactone form into bile
   ATP [cytosol] + H2O [cytosol] + 3',5'-dihydrodiol-simvastatin-lactone form [cytosol] -> ADP [cytosol] + H+ [cytosol] + Pi [cytosol] + 3',5'-dihydrodiol-simvastatin-lactone form [extracellular]
   Evidence: PMID 19482594, 16321621, 15497697

379. conversion of 3-hydroxy-lovastatin lactone to acid form, EC 3.1.1.2
   H2O + 3''-hydroxy-lovastatin lactone form -> H+ + 3''-hydroxy-lovastatin acid form  (cytosol)
   Genes: Pon3 [MGP_CAROLIEiJ_G0028081]
   Evidence: PMID 1929403

380. release of 3-hydroxy-lovastatin acid form into bile
   ATP [cytosol] + H2O [cytosol] + 3''-hydroxy-lovastatin acid form [cytosol] -> ADP [cytosol] + H+ [cytosol] + Pi [cytosol] + 3''-hydroxy-lovastatin acid form [extracellular]
   Evidence: PMID 1929403

381. conversion of 3-hydroxy simvastatin lactone to acid form, EC 3.1.1.2
   H2O + 3'-hydroxy-simvastatin-lactone form -> H+ + 3'-hydroxy-simvastatin-acid form  (cytosol)
   Genes: Pon3 [MGP_CAROLIEiJ_G0028081]
   Evidence: PMID 1976071, 9321523

382. efflux of 3-hydroxy-simvastatin-acid form into bile
   ATP [cytosol] + H2O [cytosol] + 3'-hydroxy-simvastatin-acid form [cytosol] -> ADP [cytosol] + H+ [cytosol] + Pi [cytosol] + 3'-hydroxy-simvastatin-acid form [extracellular]
   Evidence: PMID 19482594, 16321621, 15497697

383. acid catalyzed rearrangement of 6-beta-hydroxy-simvastatin to 3-hydroxy simvastatin, EC 1.14.13.-, 1.14.14.1
   6'-beta-hydroxy simvastatin lactone -> 3'-hydroxy-simvastatin-lactone form  (endoplasmic reticulum)
   Genes: LOC110310283 [MGP_CAROLIEiJ_G0020084] or LOC110310542 [MGP_CAROLIEiJ_G0020085] or LOC110310240 [MGP_CAROLIEiJ_G0020086] or MGP_CAROLIEiJ_G0020087 or LOC110310469 [MGP_CAROLIEiJ_G0020088] or MGP_CAROLIEiJ_G0027897 or MGP_CAROLIEiJ_G0028018
   Evidence: PMID 9321523, 9804052, 1976071, 1971563, 15998357, 9217719, 16388406

384. 3HSMVitr
   3'-hydroxy-simvastatin-lactone form [endoplasmic reticulum] <-> 3'-hydroxy-simvastatin-lactone form [cytosol]

385. oxidation of acetaminophen to 3-OH-acetaminophen in hepatocytes, EC 1.14.13.-
   H+ + NADPH + O2 + acetaminophen/paracetamol -> H2O + NADP+ + 3-hydroxy-acetaminophen  (endoplasmic reticulum)
   Genes: MGP_CAROLIEiJ_G0029394 or LOC110297420 [MGP_CAROLIEiJ_G0029395] or Cyp2e1 [MGP_CAROLIEiJ_G0030656]
   Evidence: PMID 11095574

386. excretion of 4-beta-OH-gliclazide into bile
   ATP [cytosol] + H2O [cytosol] + 4-beta-OH-gliclazide [cytosol] -> ADP [cytosol] + H+ [cytosol] + Pi [cytosol] + 4-beta-OH-gliclazide [extracellular]
   Evidence: PMID 1794262

387. excretion of 4-beta-OH-gliclazide into hepatic vein
   4-beta-OH-gliclazide [cytosol] <-> 4-beta-OH-gliclazide [extracellular]
   Evidence: PMID 8825191

388. oxidation of gliclazide to 4-beta-OH-gliclazide in hepatocytes
   H+ + NADPH + O2 + Gliclazide -> H2O + NADP+ + 4-beta-OH-gliclazide  (endoplasmic reticulum)
   Evidence: PMID 18204476, 1794262, 17517049, 8825191, 3984386

389. 4BHGLZitr
   4-beta-OH-gliclazide [endoplasmic reticulum] <-> 4-beta-OH-gliclazide [cytosol]

390. efflux of 4-OH-midazolam-glucuronide into hepatic vein
   4-OH-midazolam-glucuronide [cytosol] <-> 4-OH-midazolam-glucuronide [extracellular]
   Evidence: PMID 18256203, 7199324

391. glucuronidation of 4-OH-midazolam in enterocytes
   UDP-glucuronate + 4-OH-midazolam -> H+ + UDP + 4-OH-midazolam-glucuronide  (endoplasmic reticulum)
   Genes: MGP_CAROLIEiJ_G0014393 or MGP_CAROLIEiJ_G0014394
   Evidence: PMID 8689807, 3196361, 8185679, 18256203, 17998299

392. 4HMDGLUCitr
   4-OH-midazolam-glucuronide [endoplasmic reticulum] <-> 4-OH-midazolam-glucuronide [cytosol]

393. oxidation of midazolam to 4-OH-midazolam in hepatocytes, EC 1.14.13.-, 1.14.14.1
   H+ + NADPH + O2 + Midazolam -> H2O + NADP+ + 4-OH-midazolam  (endoplasmic reticulum)
   Genes: MGP_CAROLIEiJ_G0027897 or MGP_CAROLIEiJ_G0028018
   Evidence: PMID 8689807, 3196361, 8185679, 18256203, 17635335

394. 4OHMDZitr
   4-OH-midazolam [endoplasmic reticulum] <-> 4-OH-midazolam [cytosol]

395. efflux of 4-OH-midazolam into hepatic vein
   4-OH-midazolam [cytosol] <-> 4-OH-midazolam [extracellular]
   Evidence: PMID 18256203, 7199324

396. excretion of 6-alpha-OH-gliclazide into bile
   ATP [cytosol] + H2O [cytosol] + 6-alpha-OH-gliclazide [cytosol] -> ADP [cytosol] + H+ [cytosol] + Pi [cytosol] + 6-alpha-OH-gliclazide [extracellular]
   Evidence: PMID 1794262

397. excretion of 6-alpha-OH-gliclazide into hepatic vein
   6-alpha-OH-gliclazide [cytosol] <-> 6-alpha-OH-gliclazide [extracellular]
   Evidence: PMID 8825191

398. oxidation of gliclazide to 6-alpha-OH-gliclazide in hepatocytes
   H+ + NADPH + O2 + Gliclazide -> H2O + NADP+ + 6-alpha-OH-gliclazide  (endoplasmic reticulum)
   Evidence: PMID 18204476, 1794262, 17517049, 8825191, 3984386

399. 6AHGLZitr
   6-alpha-OH-gliclazide [endoplasmic reticulum] <-> 6-alpha-OH-gliclazide [cytosol]

400. excretion of 6-beta-OH-gliclazide into bile
   ATP [cytosol] + H2O [cytosol] + 6-beta-OH-gliclazide [cytosol] -> ADP [cytosol] + H+ [cytosol] + Pi [cytosol] + 6-beta-OH-gliclazide [extracellular]
   Evidence: PMID 1794262

401. excretion of 6-beta-OH-gliclazide into hepatic vein
   6-beta-OH-gliclazide [cytosol] <-> 6-beta-OH-gliclazide [extracellular]
   Evidence: PMID 8825191

402. excretion of 6-beta-OH-gliclazide-glucuronide into bile
   ATP [cytosol] + H2O [cytosol] + 6-beta-OH-gliclazide-glucuronide [cytosol] -> ADP [cytosol] + H+ [cytosol] + Pi [cytosol] + 6-beta-OH-gliclazide-glucuronide [extracellular]
   Evidence: PMID 1794262

403. excretion of 6-beta-OH-gliclazide-glucuronide into hepatic vein
   6-beta-OH-gliclazide-glucuronide [cytosol] <-> 6-beta-OH-gliclazide-glucuronide [extracellular]
   Evidence: PMID 8825191

404. glucuronidation of 6-beta-OH-gliclazide-glucuronide in hepatocytes
   UDP-glucuronate + 6-beta-OH-gliclazide -> H+ + UDP + 6-beta-OH-gliclazide-glucuronide  (endoplasmic reticulum)
   Evidence: PMID 3984386

405. 6BHGLZGLCitr
   6-beta-OH-gliclazide-glucuronide [endoplasmic reticulum] <-> 6-beta-OH-gliclazide-glucuronide [cytosol]

406. oxidation of gliclazide to 6-beta-OH-gliclazide in hepatocytes, EC 1.14.13.-, 1.14.14.1
   H+ + NADPH + O2 + Gliclazide -> H2O + NADP+ + 6-beta-OH-gliclazide  (endoplasmic reticulum)
   Genes: LOC110310283 [MGP_CAROLIEiJ_G0020084] or LOC110310542 [MGP_CAROLIEiJ_G0020085] or LOC110310240 [MGP_CAROLIEiJ_G0020086] or MGP_CAROLIEiJ_G0020087 or LOC110310469 [MGP_CAROLIEiJ_G0020088]
   Evidence: PMID 18204476, 1794262, 17517049, 8825191, 3984386

407. 6BHGLZitr
   6-beta-OH-gliclazide [endoplasmic reticulum] <-> 6-beta-OH-gliclazide [cytosol]

408. oxidation of 6-exomethylene simvastatin to 6-beta-hydroxy carboxy simvastatin lactone form, EC 1.14.13.-, 1.14.14.1
   NADPH + 2 O2 + 6'-exomethylene-simvastatin-lactone form -> H2O2 + NADP+ + 6'-beta-carboxy-simvastatin-lactone form  (endoplasmic reticulum)
   Genes: LOC110310283 [MGP_CAROLIEiJ_G0020084] or LOC110310542 [MGP_CAROLIEiJ_G0020085] or LOC110310240 [MGP_CAROLIEiJ_G0020086] or MGP_CAROLIEiJ_G0020087 or LOC110310469 [MGP_CAROLIEiJ_G0020088] or MGP_CAROLIEiJ_G0027897 or MGP_CAROLIEiJ_G0028018
   Evidence: PMID 9321523, 9804052, 1976071, 1971563, 15998357, 9217719, 16388406

409. oxidation of 6-exomethylene simvastatin to 6-beta-hydroxy methyl simvastatin, EC 1.14.13.-, 1.14.14.1
   H+ + H2O + NADPH + O2 + 6'-exomethylene-simvastatin-lactone form -> H2O2 + NADP+ + 6'-beta-hydroxy-methyl-simvastatin-lactone form  (endoplasmic reticulum)
   Genes: LOC110310283 [MGP_CAROLIEiJ_G0020084] or LOC110310542 [MGP_CAROLIEiJ_G0020085] or LOC110310240 [MGP_CAROLIEiJ_G0020086] or MGP_CAROLIEiJ_G0020087 or LOC110310469 [MGP_CAROLIEiJ_G0020088] or MGP_CAROLIEiJ_G0027897 or MGP_CAROLIEiJ_G0028018
   Evidence: PMID 9321523, 9804052, 1976071, 1971563, 15998357, 9217719, 16388406

410. conversion of 6-beta-hydroxy simvastatin lactone to acid form, EC 3.1.1.2
   H2O + 6'-beta-hydroxy simvastatin lactone -> H+ + 6'-beta-hydroxy simvastatin acid  (cytosol)
   Genes: Pon3 [MGP_CAROLIEiJ_G0028081]
   Evidence: PMID 1976071, 9321523

411. efflux of 6-beta-hydroxy simvastatin acid into bile
   ATP [cytosol] + H2O [cytosol] + 6'-beta-hydroxy simvastatin acid [cytosol] -> ADP [cytosol] + H+ [cytosol] + Pi [cytosol] + 6'-beta-hydroxy simvastatin acid [extracellular]
   Evidence: PMID 19482594, 16321621, 15497697

412. oxidation of simvastatin to 6-beta-hydroxy simvastatin, EC 1.14.13.-, 1.14.14.1
   H+ + NADPH + O2 + simvastatin lactone form -> H2O + NADP+ + 6'-beta-hydroxy simvastatin lactone  (endoplasmic reticulum)
   Genes: LOC110310283 [MGP_CAROLIEiJ_G0020084] or LOC110310542 [MGP_CAROLIEiJ_G0020085] or LOC110310240 [MGP_CAROLIEiJ_G0020086] or MGP_CAROLIEiJ_G0020087 or LOC110310469 [MGP_CAROLIEiJ_G0020088] or MGP_CAROLIEiJ_G0027897 or MGP_CAROLIEiJ_G0028018
   Evidence: PMID 9321523, 9804052, 1976071, 1971563, 15998357, 9217719, 16388406

413. 6HSMVitr
   6'-beta-hydroxy simvastatin lactone [endoplasmic reticulum] <-> 6'-beta-hydroxy simvastatin lactone [cytosol]

414. oxidation of simvastatin to 6-exomethylene lactone form, EC 1.14.13.-, 1.14.14.1
   H+ + NADPH + O2 + simvastatin lactone form -> 2 H2O + NADP+ + 6'-exomethylene-simvastatin-lactone form  (endoplasmic reticulum)
   Genes: LOC110310283 [MGP_CAROLIEiJ_G0020084] or LOC110310542 [MGP_CAROLIEiJ_G0020085] or LOC110310240 [MGP_CAROLIEiJ_G0020086] or MGP_CAROLIEiJ_G0020087 or LOC110310469 [MGP_CAROLIEiJ_G0020088] or MGP_CAROLIEiJ_G0027897 or MGP_CAROLIEiJ_G0028018
   Evidence: PMID 9321523, 9804052, 1976071, 1971563, 15998357, 9217719, 16388406